Pectin degradation in Paraglaciecola hydrolytica

Class: Glycan metabolism. Proteins placed by automatic annotation (unreviewed entries).

Sub-pathway: 2-dehydro-3-deoxy-D-gluconate from pectin
Step 4 of 5: 5-dehydro-4-deoxy-D-glucuronate isomerase (EC 5.3.1.17). Genes: kduI (AX660_12965, A0A136A1F9)
  5-dehydro-4-deoxy-D-glucuronate = 3-deoxy-D-glycero-2,5-hexodiulosonate [RHEA:23896]
